Iron uptake and transport in root vascular system

Organism: Pistacia vera
Source: Plant Reactome R-PVE-9025727; GO: iron ion transport (GO:0006826)

Inferred computationally, by protein orthology, from the curated rice pathway; names of forms and residue numbers follow that pathway's proteins.

Part of: Response to iron deficiency

Steps (the source gives no order; links and order are inferred where one step's product is used by another), forming a cycle whose starting point here is arbitrary:

(1) Fe(III)-DMA influx through YSL15 membrane transporter
Equation: Fe(III)-DMA [extracellular region] => Fe(III)-DMA [cytosol]
Where:
  Fe(III)-DMA = complex of 2'-deoxymugineic acid, Fe3+
Leads to: step 2

(2) Export of Fe(III)-DMA from xylem cell to extracellular space
Equation: Fe(III)-DMA [cytosol] => Fe(III)-DMA [extracellular region]
Leads to: step 1, step 3, step 4

(3) Fe(III)-DMA influx through YSL16 membrane transporter
Equation: Fe(III)-DMA [extracellular region] => Fe(III)-DMA [cytosol]
Catalysed by: Homologues of YSL15 [plasma membrane], iron chelate transmembrane transporter activity
Where:
  Homologues of YSL15 = any of LOC116116526, LOC116120879
Leads to: step 2

(4) Import of Fe(III)-DMA from extracellular space to phloem cell
Equation: Fe(III)-DMA [extracellular region] => Fe(III)-DMA [cytosol]
Leads to: step 2

(5) Export of Fe(II)-NA from xylem cell to extracellular space
Equation: Fe(II)-NA [cytosol] => Fe(II)-NA [extracellular region]
Where:
  Fe(II)-NA = complex of nicotianamine, Fe2+
  nicotianamine = (S,S,S)-nicotianamine
Leads to: step 6

(6) Import of Fe(II)-NA from extracelluar space to phloem cell
Equation: Fe(II)-NA [extracellular region] => Fe(II)-NA [cytosol]
Catalysed by: Homologues of YSL15 [plasma membrane], iron-nicotianamine transmembrane transporter activity
Leads to: step 5

(7) DMA efflux mediated by TOM1
Equation: 2'-deoxymugineic acid [cytosol] => 2'-deoxymugineic acid [extracellular region]
Catalysed by: LOC116126888 [plasma membrane], transmembrane transporter activity

(8) Fe(II) influx through NRAMP1 membrane transporter
Equation: Fe2+ [extracellular region] => Fe2+ [cytosol]
Catalysed by: Homologues of NRAMP1 [plasma membrane], iron ion transmembrane transporter activity
Where:
  Homologues of NRAMP1 = any of EVM0028507, LOC116131606

(9) DMA efflux mediated by TOM2
Equation: 2'-deoxymugineic acid [cytosol] => 2'-deoxymugineic acid [extracellular region]
Catalysed by: LOC116126888 [plasma membrane], transmembrane transporter activity

Genes (5): EVM0028507, LOC116116526, LOC116120879, LOC116126888, LOC116131606